Basal cell carcinoma - Dipodomys merriami (Merriam's kangaroo rat)
KEGG pathway dmer05217
Organism: Dipodomys merriami (Merriam's kangaroo rat) (Eukaryotes > Animals > Mammals > Rodents)
Derived from the reference map by orthology, which does not show that the pathway is active here.
Only part of this genome's gene assignments is listed here.
Class: Human Diseases > Cancer: specific types

Interactions and regulation (reference wiring, genes placed by orthology)
* Key: -> activation, -| inhibition, => induced expression, =| repressed expression, --- binding, -+- dissociation, ..> indirect effect, -/- lost interaction, ... state change.
* Tp53 -/- Cdkn1a; Gadd45a group (Gadd45a, Gadd45g, 138807585 [GADD45], 138813927 [GADD45]); Bax; Bak1; Ddb2; 138833017 [POLK]/138834385 [POLK]
* Smo -> Sufu
* Sufu -/- Gli1/Gli2/Gli3
* Gli1/Gli2/Gli3 => Bmp2/Bmp4; Hhip; Gli1; Ptch1; Wnt2 group (Wnt2, Wnt2b, Wnt4, Wnt5a, Wnt6, Wnt9b, Wnt10a, Wnt10b, Wnt11, Wnt16, Wnt1, 138808110 [WNT9])
* Wnt2 group -> Fzd2 group (Fzd2, Fzd3, Fzd4, Fzd8, Fzd5, Fzd6, Fzd10, Fzd9, 138809277 [FZD1_7])
* Fzd2 group -> Dvl2/Dvl3/Dvl1
* Dvl2/Dvl3/Dvl1 -| Gsk3b
* Gsk3b -| Ctnnb1
* Ctnnb1 -> Tcf7/Tcf7l2/Lef1
* Kif7 --- Sufu

Genes
* Wnt2 (138809737): wingless-type MMTV integration site family, member 2 [K00182]
* Wnt2b (138816521): wingless-type MMTV integration site family, member 2 [K00182]
* Wnt4 (138838332): wingless-type MMTV integration site family, member 4 [K00408]
* Wnt5a (138824606): wingless-type MMTV integration site family, member 5 [K00444]
* Wnt6 (138823544): wingless-type MMTV integration site family, member 6 [K00445]
* 138808110: protein Wnt-9a [K01064]
* Wnt9b (138830847): protein Wnt-9b [K01064]
* Wnt10a (138823537): wingless-type MMTV integration site family, member 10 [K01357]
* Wnt10b (138836448): wingless-type MMTV integration site family, member 10 [K01357]
* Wnt11 (138836165): wingless-type MMTV integration site family, member 11 [K01384]
* Wnt16 (138809747): wingless-type MMTV integration site family, member 16 [K01558]
* Apc2 (138817846): adenomatosis polyposis coli protein [K02085]
* Apc (138837357): adenomatosis polyposis coli protein [K02085]
* Ctnnb1 (138823960): catenin beta 1 [K02105]
* 138825376: axin-1 isoform X1 [K02157]
* Bax (138812814): (RefSeq) apoptosis regulator BAX [K02159]
* Fzd2 (138830929): frizzled 2 [K02235]
* Fzd3 (138823407): frizzled 3 [K02329]
* Dvl2 (138813263): segment polarity protein dishevelled [K02353]
* Dvl3 (138832176): segment polarity protein dishevelled [K02353]
* Dvl1 (138838050): segment polarity protein dishevelled [K02353]
* Fzd4 (138836326): frizzled 4 [K02354]
* Fzd8 (138805693): frizzled 5/8 [K02375]
* Fzd5 (138832118): frizzled 5/8 [K02375]
* Fzd6 (138805925): frizzled 6 [K02376]
* 138809277: frizzled-7 [K02432]
* Tcf7 (138807914): transcription factor 7 [K02620]
* Fzd10 (138828713): frizzled 9/10 [K02842]
* Fzd9 (138834619): frizzled 9/10 [K02842]
* Gsk3b (138832329): glycogen synthase kinase 3 beta [K03083; EC 2.7.11.26]
* Wnt1 (138836451): wingless-type MMTV integration site family, member 1 [K03209]
* 138833017: DNA polymerase kappa-like isoform X1 [K03511; EC 2.7.7.7]
* 138834385: DNA polymerase kappa-like isoform X1 [K03511; EC 2.7.7.7]
* Axin2 (138807398): axin 2 [K04385]
* 138807585: growth arrest and DNA-damage-inducible protein [K04402]
* 138813927: growth arrest and DNA-damage-inducible protein [K04402]
* Gadd45a (138829456): growth arrest and DNA-damage-inducible protein [K04402]
* Gadd45g (138834585): growth arrest and DNA-damage-inducible protein [K04402]
* Tp53 (138813222): (RefSeq) cellular tumor antigen p53 [K04451]
* Tcf7l2 (138803881): transcription factor 7-like 2 [K04491]
* Lef1 (138826977): lymphoid enhancer-binding factor 1 [K04492]
* Bmp4 (138834580): (RefSeq) bone morphogenetic protein 4 isoform X1 [K04662]
* Ptch1 (138834899): patched 1 [K06225]
* Smo (138809782): smoothened [K06226]
* Sufu (138808365): suppressor of fused [K06229]
* Gli3 (138810875): zinc finger protein GLI3 [K06230]
* Hhip (138826847): hedgehog interacting protein [K06231]
* Cdkn1a (138828122): cyclin-dependent kinase inhibitor 1A [K06625]
* Ddb2 (138833922): (RefSeq) DNA damage-binding protein 2 isoform X1 [K10140]
* Bak1 (138828159): (RefSeq) bcl-2 homologous antagonist/killer [K14021]
* Gli1 (138803368): zinc finger protein GLI1 [K16797]
* Gli2 (138826644): zinc finger protein GLI2 [K16798]
* Kif7 (138842071): kinesin family member 7 [K18806]
* Bmp2 (138816734): (RefSeq) bone morphogenetic protein 2 [K21283]
